Pathway: Pyruvate metabolism - Flavobacterium ammonificans
KEGG pathway fao00620
Organism: Flavobacterium ammonificans (Prokaryotes > Bacteria > Bacteroidota > Flavobacterium)
Projected from a reference pathway through KEGG orthologs, so not all of it need apply to this organism.
Class: Metabolism > Carbohydrate metabolism

[Pyruvate oxidation, pyruvate => acetyl-CoA (module M00307, complete in this genome)]
(1) Pyruvate + Thiamin diphosphate => 2-(alpha-Hydroxyethyl)thiamine diphosphate. Pyruvate + Thiamin diphosphate <=> 2-(alpha-Hydroxyethyl)thiamine diphosphate + CO2 (R00014, EC 1.2.4.1). Catalysed by pyruvate dehydrogenase E1 component subunit alpha: pdhA (SHINM13_09540); pyruvate dehydrogenase E1 component subunit beta: pdhB (SHINM13_08980).
(2) 2-(alpha-Hydroxyethyl)thiamine diphosphate + Enzyme N6-(lipoyl)lysine <=> [Dihydrolipoyllysine-residue acetyltransferase] S-acetyldihydrolipoyllysine + Thiamin diphosphate (R03270, EC 1.2.4.1). Catalysed by pyruvate dehydrogenase E1 component subunit alpha: pdhA; pyruvate dehydrogenase E1 component subunit beta: pdhB.
(3) [Dihydrolipoyllysine-residue acetyltransferase] S-acetyldihydrolipoyllysine <=> Acetyl-CoA + Enzyme N6-(dihydrolipoyl)lysine. Acetyl-CoA + Enzyme N6-(dihydrolipoyl)lysine <=> CoA + [Dihydrolipoyllysine-residue acetyltransferase] S-acetyldihydrolipoyllysine (R02569, EC 2.3.1.12). Catalysed by pyruvate dehydrogenase E2 component (dihydrolipoyllysine-residue acetyltransferase): pdhC (SHINM13_09530).
- Alternative to steps 1-3: Pyruvate => Acetyl-CoA. Pyruvate + CoA + NAD+ <=> Acetyl-CoA + CO2 + NADH + H+ (R00209, EC 1.2.1.104). Catalysed by pyruvate dehydrogenase E1 component subunit alpha: pdhA; pyruvate dehydrogenase E1 component subunit beta: pdhB; dihydrolipoyl dehydrogenase: lpdA2 (SHINM13_13070), lpdA1 (SHINM13_15230); pyruvate dehydrogenase E2 component (dihydrolipoyllysine-residue acetyltransferase): pdhC.
(4) Enzyme N6-(dihydrolipoyl)lysine <=> Enzyme N6-(lipoyl)lysine. Enzyme N6-(dihydrolipoyl)lysine + NAD+ <=> Enzyme N6-(lipoyl)lysine + NADH + H+ (R07618, EC 1.8.1.4). Catalysed by dihydrolipoyl dehydrogenase: lpdA2, lpdA1.

[Further reactions]
- (S)-Malate <=> Pyruvate + CO2. (S)-Malate + NADP+ <=> Pyruvate + CO2 + NADPH + H+ (R00216, EC 1.1.1.40). Catalysed by malate dehydrogenase (oxaloacetate-decarboxylating)(NADP+): maeB (SHINM13_02270).
- Oxaloacetate <=> (S)-Malate. (S)-Malate + NAD+ <=> Oxaloacetate + NADH + H+ (R00342, EC 1.1.1.37). Catalysed by malate dehydrogenase: mdh (SHINM13_20570).
- Phosphoenolpyruvate => Pyruvate. ATP + Pyruvate <=> ADP + Phosphoenolpyruvate (R00200, EC 2.7.1.40). Catalysed by pyruvate kinase: pykA (SHINM13_04190).
- Acetate <=> Acetyl adenylate. ATP + Acetate <=> Diphosphate + Acetyl adenylate (R00316, EC 6.2.1.1). Catalysed by acetyl-CoA synthetase: acsA_1 (SHINM13_08400), acsA_2 (SHINM13_17170).
- Acetyl adenylate <=> Acetyl-CoA. Acetyl adenylate + CoA <=> AMP + Acetyl-CoA (R00236, EC 6.2.1.1). Catalysed by acetyl-CoA synthetase: acsA_1, acsA_2.
- Acetyl-CoA => Acetoacetyl-CoA. 2 Acetyl-CoA <=> CoA + Acetoacetyl-CoA (R00238, EC 2.3.1.9). Catalysed by acetyl-CoA C-acetyltransferase: SHINM13_18000.
- Pyruvate => Oxaloacetate. ATP + Pyruvate + HCO3- <=> ADP + Orthophosphate + Oxaloacetate (R00344, EC 6.4.1.1). Catalysed by pyruvate carboxylase subunit A: accC_2 (SHINM13_19490).
- Acetyl-CoA => Malonyl-CoA. ATP + Acetyl-CoA + HCO3- <=> ADP + Orthophosphate + Malonyl-CoA (R00742, EC 6.4.1.2). Catalysed by acetyl-CoA carboxylase, biotin carboxylase subunit: accC_1 (SHINM13_03570); acetyl-CoA carboxylase carboxyl transferase subunit alpha: accA (SHINM13_12680); acetyl-CoA carboxylase carboxyl transferase subunit beta: accD (SHINM13_08860); acetyl-CoA carboxylase biotin carboxyl carrier protein: accB (SHINM13_03580).
- Acetyl-CoA => alpha-Isopropylmalate. alpha-Isopropylmalate + CoA <=> Acetyl-CoA + 3-Methyl-2-oxobutanoic acid + H2O (R01213, EC 2.3.3.13). Catalysed by 2-isopropylmalate synthase: SHINM13_17230.
- Oxaloacetate <=> Phosphoenolpyruvate. ATP + Oxaloacetate <=> ADP + Phosphoenolpyruvate + CO2 (R00341, EC 4.1.1.49). Catalysed by phosphoenolpyruvate carboxykinase (ATP): pckA (SHINM13_16870).
- Phosphoenolpyruvate => Pyruvate. Nucleoside triphosphate + Pyruvate <=> NDP + Phosphoenolpyruvate (R02320, EC 2.7.1.40). Catalysed by pyruvate kinase: pykA.
- (S)-Malate <=> Fumarate. (S)-Malate <=> Fumarate + H2O (R01082, EC 4.2.1.2). Catalysed by fumarate hydratase, class I: SHINM13_04770.
- Acetaldehyde <=> Acetate. Acetaldehyde + NAD+ + H2O <=> Acetate + NADH + H+ (R00710, EC 1.2.1.3). Catalysed by aldehyde dehydrogenase (NAD+): aldH (SHINM13_15330).

[Compounds on the reference map, across all species]
Pyruvate; Acetyl-CoA; Acetate; Oxaloacetate; Succinate; Formate; Thiamin diphosphate; Phosphoenolpyruvate; Malonyl-CoA; Acetaldehyde; Fumarate; (S)-Malate; (S)-Lactate; Acetyl phosphate; (R)-Lactate; Acetoacetyl-CoA; (S)-Lactaldehyde; Ethanol; Methylglyoxal; (R)-Lactaldehyde; (R)-2-Hydroxybutane-1,2,4-tricarboxylate; (R)-2-Ethylmalate; alpha-Isopropylmalate; Acetylenedicarboxylate; (R)-S-Lactoylglutathione; 2-Hydroxyethylenedicarboxylate; 2-(alpha-Hydroxyethyl)thiamine diphosphate; Acetyl adenylate; 2-Propylmalate; Enzyme N6-(lipoyl)lysine; Enzyme N6-(dihydrolipoyl)lysine; [Dihydrolipoyllysine-residue acetyltransferase] S-acetyldihydrolipoyllysine

[Modules complete in this genome]
- Pyruvate oxidation, pyruvate => acetyl-CoA (M00307)

[Related pathways]
- Glycolysis / Gluconeogenesis; Citrate cycle (TCA cycle); Fatty acid biosynthesis; Alanine, aspartate and glutamate metabolism; Glycine, serine and threonine metabolism; Valine, leucine and isoleucine biosynthesis; Lysine biosynthesis; Glyoxylate and dicarboxylate metabolism; Propanoate metabolism; Butanoate metabolism; Nicotinate and nicotinamide metabolism
